MapMan bin: Solute transport > carrier-mediated transport > DMT superfamily > NST-TPT group > nucleotide sugar transporter (GONST1/2/3/4)
Species: Carpinus fangiana
Database: MapMan bin assignment (PLAZA 5.0)
Identifier: 24.2.1.1.4
Parent bin: Solute transport > carrier-mediated transport > DMT superfamily > NST-TPT group

Genes assigned to this bin (6):
Cfa007489 Cfa003318 Cfa002892 Cfa008162 Cfa024649 Cfa011667
